Cell cycle organisation > mitosis and meiosis > chromatin condensation > condensin II complex
Lupinus albus, MapMan bin assignment (PLAZA 5.0)

Identifier: 13.3.1.3
Parent bin: Cell cycle organisation > mitosis and meiosis > chromatin condensation
Child terms with annotated genes: Cell cycle organisation > mitosis and meiosis > chromatin condensation > condensin II complex > component CAP-D2B (2); Cell cycle organisation > mitosis and meiosis > chromatin condensation > condensin II complex > component CAP-G2 (1); Cell cycle organisation > mitosis and meiosis > chromatin condensation > condensin II complex > component CAP-H2 (2)

Cell cycle organisation > mitosis and meiosis > chromatin condensation > condensin II complex > component CAP-D2B (2):
Lalb_Chr18g0051631, Lalb_Chr18g0051641

Cell cycle organisation > mitosis and meiosis > chromatin condensation > condensin II complex > component CAP-G2 (1):
Lalb_Chr09g0323571

Cell cycle organisation > mitosis and meiosis > chromatin condensation > condensin II complex > component CAP-H2 (2):
- Lalb_Chr18g0054391
- Lalb_Chr20g0117381
